A KEGG organism pathway
Organism: Flavivirga eckloniae (Prokaryotes > Bacteria > Bacteroidota > Flavivirga)
Projected from a reference pathway through KEGG orthologs, so not all of it need apply to this organism.

Reaction sequence 1
1. L-Serine + L-Homocysteine => L-Cystathionine. L-Serine + L-Homocysteine <=> L-Cystathionine + H2O (R01290, EC 4.2.1.22). Catalysed by cystathionine beta-synthase: C1H87_05935, C1H87_00055.
2. L-Cystathionine <=> L-Cysteine. L-Cystathionine + H2O <=> L-Cysteine + Ammonia + 2-Oxobutanoate (R01001, EC 4.4.1.1). Catalysed by cystathionine gamma-lyase: C1H87_10940.

Reaction sequence 2 (genes listed for only part of it)
1. L-Aspartate => 4-Phospho-L-aspartate. ATP + L-Aspartate <=> ADP + 4-Phospho-L-aspartate (R00480, EC 2.7.2.4). Catalysed by aspartate kinase: C1H87_10710, C1H87_14345; bifunctional aspartokinase / homoserine dehydrogenase 1: C1H87_01465, C1H87_15645.
2. 4-Phospho-L-aspartate => L-Aspartate 4-semialdehyde. L-Aspartate 4-semialdehyde + Orthophosphate + NADP+ <=> 4-Phospho-L-aspartate + NADPH + H+ (R02291, EC 1.2.1.11). Catalysed by aspartate-semialdehyde dehydrogenase: C1H87_12865.
3. L-Aspartate 4-semialdehyde <=> L-Homoserine. L-Homoserine + NAD+ <=> L-Aspartate 4-semialdehyde + NADH + H+ (R01773, EC 1.1.1.3). Catalysed by bifunctional aspartokinase / homoserine dehydrogenase 1: C1H87_01465, C1H87_15645. Alternatively: L-Homoserine + NADP+ <=> L-Aspartate 4-semialdehyde + NADPH + H+ (R01775, EC 1.1.1.3). Catalysed by bifunctional aspartokinase / homoserine dehydrogenase 1: C1H87_01465, C1H87_15645.
4. L-Homoserine <=> O-Succinyl-L-homoserine. Reaction R01777. No gene is listed for this step.
5. O-Succinyl-L-homoserine => L-Cystathionine. Reaction R03260. No gene is listed for this step.
6. From the product of step 3: L-Homoserine => O-Phospho-L-homoserine. ATP + L-Homoserine <=> ADP + O-Phospho-L-homoserine (R01771, EC 2.7.1.39). Catalysed by homoserine kinase: C1H87_01470.
7. O-Phospho-L-homoserine => L-Cystathionine. Reaction R13363. No gene is listed for this step.
8. L-Cystathionine => L-Homocysteine. Reaction R01286. No gene is listed for this step.
9. L-Homocysteine => L-Methionine. 5-Methyltetrahydrofolate + L-Homocysteine <=> Tetrahydrofolate + L-Methionine (R00946, EC 2.1.1.13). Catalysed by 5-methyltetrahydrofolate--homocysteine methyltransferase: C1H87_15890, metH (C1H87_15900).

Reaction sequence 3 (genes listed for only part of it)
1. L-Methionine => S-Adenosyl-L-methionine. Orthophosphate + Diphosphate + S-Adenosyl-L-methionine <=> ATP + L-Methionine + H2O (R00177, EC 2.5.1.6). Catalysed by S-adenosylmethionine synthetase: C1H87_15370.
2. S-Adenosyl-L-methionine => S-Adenosyl-L-homocysteine. Reaction R04858. No gene is listed for this step.
3. S-Adenosyl-L-homocysteine => L-Homocysteine. S-Adenosyl-L-homocysteine + H2O <=> Adenosine + L-Homocysteine (R00192, EC 3.13.2.1). Catalysed by adenosylhomocysteinase: C1H87_14535.
4. L-Serine + L-Homocysteine => L-Cystathionine. Reaction R01290 (C1H87_05935, C1H87_00055), as in step 1 of reaction sequence 1.

Further reactions
* L-Serine <=> O-Acetyl-L-serine. L-Serine + Acetyl-CoA <=> O-Acetyl-L-serine + CoA (R00586, EC 2.3.1.30). Catalysed by serine O-acetyltransferase: C1H87_15880.
* L-Methionine => Methanethiol. L-Methionine + H2O <=> Methanethiol + Ammonia + 2-Oxobutanoate (R00654, EC 4.4.1.11). Catalysed by methionine-gamma-lyase: C1H87_01810.
* Methanethiol => L-Methionine. O-Acetyl-L-homoserine + Methanethiol <=> L-Methionine + Acetate (R00651, EC 2.5.1.49). Catalysed by O-acetylhomoserine (thiol)-lyase: C1H87_15640.
* O-Acetyl-L-homoserine => L-Homocysteine. O-Acetyl-L-homoserine + Hydrogen sulfide <=> L-Homocysteine + Acetate (R01287, EC 2.5.1.49). Catalysed by O-acetylhomoserine (thiol)-lyase: C1H87_15640.
* O-Acetyl-L-homoserine => L-Homocysteine. O-Acetyl-L-homoserine + Thiosulfate + Thioredoxin + H+ <=> L-Homocysteine + Sulfite + Thioredoxin disulfide + Acetate (R02026). Catalysed by O-acetylhomoserine (thiol)-lyase: C1H87_15640.
* 2-Oxobutanoate <=> (S)-2-Aminobutanoate. (S)-2-Aminobutanoate + 2-Oxoglutarate <=> 2-Oxobutanoate + L-Glutamate (R10991, EC 2.6.1.42). Catalysed by branched-chain amino acid aminotransferase: C1H87_04445, C1H87_20815.
* gamma-L-Glutamyl-L-2-aminobutyrate => Ophthalmate. ATP + gamma-L-Glutamyl-L-2-aminobutyrate + Glycine <=> ADP + Orthophosphate + Ophthalmate (R10994, EC 6.3.2.3). Catalysed by glutathione synthase: C1H87_22860.
* O-Succinyl-L-homoserine => L-Homocysteine. O-Succinyl-L-homoserine + Hydrogen sulfide <=> L-Homocysteine + Succinate (R01288, EC 2.5.1.-). Catalysed by O-succinylhomoserine sulfhydrylase: C1H87_15650.
* L-Cysteine <=> Pyruvate. L-Cysteine + H2O <=> Hydrogen sulfide + Pyruvate + Ammonia (R00782, EC 4.4.1.1). Catalysed by cystathionine gamma-lyase: C1H87_10940.
* 3-Sulfino-L-alanine => 3-Sulfinylpyruvate. 3-Sulfino-L-alanine + 2-Oxoglutarate <=> 3-Sulfinylpyruvate + L-Glutamate (R02619, EC 2.6.1.1). Catalysed by aspartate aminotransferase: C1H87_06470, C1H87_06885.
* Mercaptopyruvate => Pyruvate. Mercaptopyruvate + Thioredoxin <=> Hydrogen sulfide + Pyruvate + Thioredoxin disulfide (R03105, EC 2.8.1.2). Catalysed by thiosulfate/3-mercaptopyruvate sulfurtransferase: C1H87_01345, C1H87_22865.
* L-Cysteine <=> Mercaptopyruvate. L-Cysteine + 2-Oxoglutarate <=> Mercaptopyruvate + Glutamate (R00896, EC 2.6.1.1). Catalysed by aspartate aminotransferase: C1H87_06470, C1H87_06885.
* L-Cysteate <=> 3-Sulfopyruvate. L-Cysteate + 2-Oxoglutarate <=> 3-Sulfopyruvate + L-Glutamate (R02433, EC 2.6.1.1). Catalysed by aspartate aminotransferase: C1H87_06470, C1H87_06885.
* L-Cystine => Thiocysteine. L-Cystine + H2O <=> Pyruvate + Ammonia + Thiocysteine (R02408, EC 4.4.1.1). Catalysed by cystathionine gamma-lyase: C1H87_10940.
* L-Serine => Dehydroalanine. L-Serine <=> Dehydroalanine + H2O (R00590, EC 4.3.1.17). Catalysed by L-serine dehydratase: C1H87_01760.
* O-Phospho-L-serine <=> 3-Phosphonooxypyruvate. O-Phospho-L-serine + 2-Oxoglutarate <=> 3-Phosphonooxypyruvate + L-Glutamate (R04173, EC 2.6.1.52). Catalysed by phosphoserine aminotransferase: C1H87_03320.
* 3-Phosphonooxypyruvate <=> 3-Phospho-D-glycerate. 3-Phospho-D-glycerate + NAD+ <=> 3-Phosphonooxypyruvate + NADH + H+ (R01513, EC 1.1.1.95). Catalysed by D-3-phosphoglycerate dehydrogenase / 2-oxoglutarate reductase: C1H87_13875, C1H87_03325.
* O-Acetyl-L-serine => S-Sulfo-L-cysteine. O-Acetyl-L-serine + Thiosulfate <=> S-Sulfo-L-cysteine + Acetate (R03132, EC 2.5.1.144). Catalysed by S-sulfo-L-cysteine synthase (O-acetyl-L-serine-dependent): cysM (C1H87_15885).
* L-Methionine S-oxide => L-Methionine. L-Methionine + Thioredoxin disulfide + H2O <=> L-Methionine S-oxide + Thioredoxin (R02025, EC 1.8.4.14). Catalysed by L-methionine (R)-S-oxide reductase: C1H87_08625.
* (2R)-3-Sulfolactate <=> 3-Sulfopyruvate. (2R)-3-Sulfolactate + NAD+ <=> 3-Sulfopyruvate + NADH + H+ (R07136, EC 1.1.1.37). Catalysed by malate dehydrogenase: mdh (C1H87_17590).

Compounds on the reference map, across all species
S-Adenosyl-L-methionine; S-Adenosyl-L-homocysteine; Pyruvate; L-Alanine; L-Aspartate; Glutathione; Sulfate; L-Serine; L-Methionine; Sulfite; L-Cysteine; 2-Oxobutanoate; L-Homocysteine; 5'-Methylthioadenosine; 3-Phospho-D-glycerate; L-Homoserine; Hydrogen sulfide; Methanethiol; L-Aspartate 4-semialdehyde; L-Cystine; L-Cysteate; 3-Sulfino-L-alanine; D-Cysteine; Mercaptopyruvate; O-Acetyl-L-serine; O-Phospho-L-serine; O-Acetyl-L-homoserine; O-Phospho-L-homoserine; O-Succinyl-L-homoserine; S-Adenosylmethioninamine; 4-Methylthio-2-oxobutanoic acid; 1-Aminocyclopropane-1-carboxylate; L-Homocystine; Thiocysteine; Dehydroalanine; L-Cystathionine; (S)-2-Aminobutanoate; L-Methionine S-oxide; 4-Phospho-L-aspartate; 5-Methylthio-D-ribose; N-Formylmethionine; 3-Phosphonooxypyruvate; S-Inosyl-L-homocysteine; S-Ribosyl-L-homocysteine; S-Methyl-5-thio-D-ribose 1-phosphate; S-Methyl-5-thio-D-ribulose 1-phosphate; Nicotianamine; Aminoacyl-L-methionine; S-Glutathionyl-L-cysteine; 3-Sulfinylpyruvate; 3-Sulfopyruvate; 3-Mercaptolactate; S-Sulfo-L-cysteine; Ethylene; 3-(Methylthio)propanoate; Sulfur dioxide; 1-Deoxy-D-xylulose 5-phosphate; HSO3-; (S)-3-Sulfolactate; (2R)-3-Sulfolactate; 1,2-Dihydroxy-5-(methylthio)pent-1-en-3-one; 2,3-Diketo-5-methylthiopentyl-1-phosphate; 2-Hydroxy-3-keto-5-methylthiopentenyl-1-phosphate; N-Acyl-L-homoserine lactone; 5'-S-Methyl-5'-thioinosine; gamma-L-Glutamyl-L-2-aminobutyrate; Ophthalmate; S-Methyl-1-thio-D-xylulose 5-phosphate

Name of this pathway: Cysteine and methionine metabolism - Flavivirga eckloniae
KEGG pathway fek00270
Class: Metabolism > Amino acid metabolism

Cysteine and methionine are sulfur-containing amino acids. Cysteine is synthesized from serine through different pathways in different organism groups. In bacteria and plants, cysteine is converted from serine (via acetylserine) by transfer of hydrogen sulfide. In animals, methionine-derived homocysteine is used as sulfur source and its condensation product with serine (cystathionine) is converted to cysteine. Cysteine is metabolized to pyruvate in multiple routes. Methionine is an essential amino acid, which animals cannot synthesize. In bacteria and plants, methionine is synthesized from aspartate. S-Adenosylmethionine (SAM), synthesized from methionine and ATP, is a methyl group donor in many important transfer reactions including DNA methylation for regulation of gene expression. SAM may also be used to regenerate methionine in the methionine salvage pathway.

Modules complete in this genome
* Cysteine biosynthesis, homocysteine + serine => cysteine (M00338)

Related pathways
* Glycolysis / Gluconeogenesis; Alanine, aspartate and glutamate metabolism; Glycine, serine and threonine metabolism; Valine, leucine and isoleucine biosynthesis; Taurine and hypotaurine metabolism; Glutathione metabolism; Pyruvate metabolism; Propanoate metabolism; Pantothenate and CoA biosynthesis; Terpenoid backbone biosynthesis; Sulfur metabolism
